Shigellosis - Callithrix jacchus (white-tufted-ear marmoset)
KEGG pathway cjc05131
Organism: Callithrix jacchus (white-tufted-ear marmoset) (Eukaryotes > Animals > Mammals > Primates)
Genes are placed on KEGG's reference pathway by orthology. The organism may not use every step.
Class: Human Diseases > Infectious disease: bacterial

Shigellosis, or bacillary dysentery, is an intestinal infection caused by Shigella, a genus of enterobacteria. Shigella are potential food-borne pathogens that are capable of colonizing the intestinal epithelium by exploiting epithelial-cell functions and circumventing the host innate immune response. During basolateral entry into the host-cell cytoplasm, Shigella deliver a subset of effectors into the host cells through the type III secretion system. The effectors induce membrane ruffling through the stimulation of the Rac1-WAVE-Arp2/3 pathway, enabling bacterial entry into the epithelial cells. During multiplication within the cells, Shigella secrete another subset of effectors. VirG induces actin polymerization at one pole of the bacteria, allowing the bacteria to spread intracellularly and to infect adjacent cells. OspF, OspG and IpaH(9.8) downregulate the production of proinflammatory cytokines such as IL-8, helping bacteria circumvent the innate immune response.

## Interactions and regulation (reference wiring, genes placed by orthology)
* Key: -> activation, -| inhibition, => induced expression, =| repressed expression, --- binding, -+- dissociation, ..> indirect effect, -/- lost interaction, ... state change.
* the complex of VCL + TLN2/TLN1 -> ACTB group (ACTB, ACTG1, 100388094 [ACTB_G1], 100398645 [ACTB_G1], 100401391 [ACTB_G1], 100404409 [ACTB_G1], 100406907 [ACTB_G1], 100410882 [ACTB_G1], 100412618 [ACTB_G1], 118150586 [ACTB_G1])
* the complex of ITGA5 + ITGB1 -> SRC; PTK2
* the complex of ITGA5 + ITGB1 --- ACTN4/ACTN1; ILK; TLN2/TLN1
* TLN2/TLN1 --- VCL
* ILK -> ACTB group
* ACTN4/ACTN1 -> ACTB group
* PTK2 --- TLN2/TLN1
* PTK2 -> CTTN/HCLS1; the complex of BCAR1 + CRKL/CRK; PXN (phosphorylation)
* PTK2 -> RHOA/100404129 [RHOA] (indirect effect)
* RHOA/100404129 [RHOA] -> DIAPH1; ROCK1/ROCK2
* DIAPH1 -> ACTB group (indirect effect)
* ROCK1/ROCK2 -> MYL2 group (MYL2, MYL5, MYL7, MYL9, MYL10, MYL12B, MYL11, 100402498 [MYL9], LOC100410505) (phosphorylation)
* MYL2 group -> ACTB group (indirect effect)
* PXN -> the complex of BCAR1 + CRKL/CRK
* PXN -> CDC42 (indirect effect)
* the complex of BCAR1 + CRKL/CRK -> ELMO1/ELMO2
* CTTN/HCLS1 -> CRKL/CRK; ACTR2 group (ACTR2, ACTR3, ACTR3B, ARPC5L, ARPC5, ARPC4, ARPC3, ARPC1A, ARPC1B, ARPC2, 100398433 [ARPC3], 100399283 [ARPC3], 100406997 [ARPC3], 100409219 [ARPC3], 128929325 [ARPC3], 100402441 [ARPC1A_B], 128932462 [ARPC1A_B])
* ACTR2 group -> ACTB group
* SRC --- TLN2/TLN1
* SRC -> CTTN/HCLS1; the complex of BCAR1 + CRKL/CRK; PXN (phosphorylation)
* SRC -> RHOA/100404129 [RHOA] (indirect effect)
* the complex of DOCK1 + ELMO1/ELMO2 -> RAC1/100895294 [RAC1]
* RAC1/100895294 [RAC1] -> WASF1/WASF2
* WASF1/WASF2 -> ACTR2 group
* CDC42 --- WASL
* WASL -> ACTR2 group
* WASL --- VCL
* VCL --- PFN4 group (PFN4, PFN1, PFN2, PFN3)
* 1-Phosphatidyl-1D-myo-inositol 5-phosphate -> EGFR
* EGFR -> PIK3CB group (PIK3CB, PIK3CD, PIK3CA, PIK3R1, PIK3R2, PIK3R3)
* PIK3CB group -> Phosphatidylinositol-3,4,5-trisphosphate
* Phosphatidylinositol-3,4,5-trisphosphate -> CYTH2 group (CYTH2, CYTH4, CYTH3, CYTH1); AKT2/AKT3/AKT1
* CYTH2 group -> ARF6
* ARF6 -> ARF1 group (ARF1, 100401028 [ARF1_2], 100407730 [ARF1_2], 100894884 [ARF1_2])
* ARF1 group -> WASF1/WASF2
* AKT2/AKT3/AKT1 -> MDM2/LOC100396301 (phosphorylation)
* AKT2/AKT3/AKT1 -> RPS6KB2/RPS6KB1 (phosphorylation, indirect effect)
* AKT2/AKT3/AKT1 -| FOXO1 group (FOXO1, FOXO3, FOXO4, FOXO6); GSK3A/GSK3B (phosphorylation)
* MDM2/LOC100396301 -| TP53
* TP53 => BCL2L1; BCL2
* ATM -> TP53
* PLCB2 group (PLCB2, PLCB3, PLCB1, PLCB4, PLCD3, PLCD4, PLCD1, PLCE1, PLCG1, PLCG2, PLCZ1) -> D-myo-Inositol 1,4,5-trisphosphate
* D-myo-Inositol 1,4,5-trisphosphate -> ITPR1/ITPR2/100390843 [ITPR3]
* ITPR1/ITPR2/100390843 [ITPR3] -> Calcium cation
* Calcium cation -> CAST
* CAST -| the complex of CAPNS1 + CAPN1/CAPN2
* CAPN1/CAPN2 -| TP53 (phosphorylation)
* BNIP3 -> PPID/100409607 [PPID]
* the complex of HKDC1 group (HKDC1, HK2, HK1, HK3, 100404624 [HK]) + VDAC1 -| BAX (indirect effect)
* BAX -> CYCS group (CYCS, 100406761 [CYC], 100413276 [CYC], 108588095 [CYC], 108591932 [CYC], 108591937 [CYC], 108592162 [CYC], 108593648 [CYC], 108593819 [CYC], 108593835 [CYC]) (indirect effect)
* IL1B -> IL1R1
* IL1R1 -> TRAF6 (indirect effect)
* TRAF6 -> the complex of TAB1/TAB2/TAB3 + MAP3K7
* the complex of TAB1/TAB2/TAB3 + MAP3K7 -> IKBKB (phosphorylation)
* Lipopolysaccharide -> CD14
* CD14 -> TLR4
* TLR4 -> TRAF6 (indirect effect)
* CASP4 -> IL1B; IL18 (indirect effect)
* TNF -> TNFRSF1A
* TNFRSF1A -> the complex of TRAF2/TRAF5 + RIPK1 + TRADD
* the complex of TRAF2/TRAF5 + RIPK1 + TRADD -> the complex of TAB1/TAB2/TAB3 + MAP3K7
* TLR5 -> TRAF6 (indirect effect)
* the complex of 100387756 [UBE2N] group (100387756 [UBE2N], 100390645 [UBE2N], 100403816 [UBE2N], 100406125 [UBE2N], 100408925 [UBE2N], 100409667 [UBE2N], 100409993 [UBE2N], 100414824 [UBE2N], 118149254 [UBE2N]) + UBE2V2/UBE2V1 -> TRAF2/TRAF5 (ubiquitination)
* TNIP1 -| IKBKG
* the complex of IKBKB + IKBKG phosphorylates NFKBIA/NFKBIB
* NFKBIA/NFKBIB -+- the complex of NFKB1 + RELA
* the complex of NFKB1 + RELA => TNF; CXCL8; TIFA
* the complex of RBX1 group (RBX1, CUL1, SKP1, 103796394 [RBX1], 100414523 [SKP1]) + BTRC/FBXW11 + UBE2D2 group (UBE2D2, UBE2D4, UBE2D3, UBE2D1) -> NFKBIA/NFKBIB (ubiquitination)
* U2AF1L4/U2AF1 => CXCL8; CCL5; CSF2; IL1B
* Diacylglycerol -> PRKCD/PRKCE/PRKCQ
* PRKCD/PRKCE/PRKCQ -> TRAF2 (indirect effect)
* TRAF2 -> RIPK1
* RIPK1 -> the complex of TAB1/TAB2/TAB3 + MAP3K7
* the complex of RBCK1 + RNF31 + SHARPIN -> RIPK1 (ubiquitination)
* Diacylglycerol -> the complex of BCL10 + MALT1 (indirect effect)
* the complex of BCL10 + MALT1 -> TRAF6
* D-glycero-beta-D-manno-Heptose 1,7-bisphosphate -> TIFA (indirect effect)
* TIFA -> TRAF6
* the complex of UBE2V2/UBE2V1 + 100387756 [UBE2N] group -> TRAF6
* the complex of NOD1 + ARHGEF2 -> RIPK2
* RIPK2 -> IKBKB (phosphorylation)
* RIPK2 -> MAPK9/MAPK10/MAPK8 (indirect effect)
* RIPK2 => BCL2 (indirect effect)
* BCL2 -| PPID/100409607 [PPID]
* MAPK9/MAPK10/MAPK8 -> JUN (phosphorylation)
* CGAS -> STING1 via Cyclic GMP-AMP
* ARF1 group -> STING1
* STING1 -> TBK1
* TBK1 -> IRF3
* IRF3 => IFNB1
* MAPK1/MAPK3 -> RPS6KA5 (phosphorylation)
* RPS6KA5 -> 100385283 [H3] group (100385283 [H3], 100393117 [H3], 100394108 [H3], 100398205 [H3], 100401839 [H3], 103795647 [H3], 103795748 [H3], 108592490 [H3], 118153077 [H3], 128930139 [H3], 128931644 [H3]); CBX3 (phosphorylation)
* 100385283 [H3] group => CXCL8
* CBX3 => CXCL8
* the complex of ATG16L1 + ATG5 + ATG12 -> MAP1LC3A/MAP1LC3C/MAP1LC3B
* MYD88 -> TBK1 (indirect effect)
* RRAGB group (RRAGB, RRAGA, RRAGC, RRAGD, 100385876 [RRAGA_B], 100389765 [RRAGA_B]) -> MTOR/RPTOR/AKT1S1
* 1-Phosphatidyl-1D-myo-inositol 3-phosphate --- WIPI1/WIPI2
* WIPI1/WIPI2 --- TECPR1
* TECPR1 --- ATG5
* MAP1LC3A/MAP1LC3C/MAP1LC3B --- SQSTM1; CALCOCO2
* CALCOCO2 --- UBA52 group (UBA52, RPS27A, UBB, UBC, 100411827 [RP-L40e], 103788241 [RP-L40e], 103795515 [RP-L40e], 103796047 [RP-L40e], 103796361 [RP-L40e], 108592020 [RP-L40e], 118142913 [RP-L40e], 100385218 [RP-S27Ae], 100385444 [RP-S27Ae], 100386441 [RP-S27Ae], 100401133 [RP-S27Ae], 100401239 [RP-S27Ae], 100405901 [RP-S27Ae], 100411672 [RP-S27Ae], 108588089 [RP-S27Ae], 108588670 [RP-S27Ae], 108588938 [RP-S27Ae], 108591598 [RP-S27Ae], 118144144 [RP-S27Ae], 118145538 [RP-S27Ae], 118146375 [RP-S27Ae], 118149224 [RP-S27Ae], 118150936 [RP-S27Ae], 118153476 [RP-S27Ae], 118153894 [RP-S27Ae]); SEPTIN2 group (SEPTIN2, SEPTIN3, SEPTIN12, SEPTIN9, SEPTIN11, SEPTIN8, SEPTIN6, SEPTIN7, 100404292 [SEPT2], 108591194 [SEPT6_8_11], 100401202 [SEPT7])
* SQSTM1 --- UBA52 group; SEPTIN2 group
* C3 is linked to ATG16L1 (relation type not given)
* ATG16L1 is linked to MAP1LC3A/MAP1LC3C/MAP1LC3B (relation type not given)
* FNBP1/FNBP1L -| SQSTM1; CALCOCO2 (indirect effect)
* GLMN -| NLRP3
* NLRP3 -> the complex of PYCARD + 100385618 [CASP1]
* 100385618 [CASP1] -> IL1B; IL18

## Genes
* HKDC1 (100385141): hexokinase HKDC1 isoform X1 [K00844; EC 2.7.1.1]
* HK2 (100396473): hexokinase-2 [K00844; EC 2.7.1.1]
* 100404624: LOW QUALITY PROTEIN: hexokinase-1-like [K00844; EC 2.7.1.1]
* HK1 (100413117): hexokinase-1 isoform X1 [K00844; EC 2.7.1.1]
* HK3 (100415061): hexokinase-3 isoform X1 [K00844; EC 2.7.1.1]
* PIK3C3 (100414570): phosphatidylinositol 3-kinase catalytic subunit type 3 isoform X1 [K00914; EC 2.7.1.137]
* PIK3CB (100391655): phosphatidylinositol 4,5-bisphosphate 3-kinase catalytic subunit beta isoform isoform X2 [K00922; EC 2.7.1.153]
* PIK3CD (100398849): phosphatidylinositol 4,5-bisphosphate 3-kinase catalytic subunit delta isoform isoform X1 [K00922; EC 2.7.1.153]
* PIK3CA (100403494): phosphatidylinositol 4,5-bisphosphate 3-kinase catalytic subunit alpha isoform [K00922; EC 2.7.1.153]
* PLCG1 (100397497): 1-phosphatidylinositol 4,5-bisphosphate phosphodiesterase gamma-1 [K01116; EC 3.1.4.11]
* CAPN1 (100411931): calpain-1 catalytic subunit isoform X1 [K01367; EC 3.4.22.52]
* 100385618: caspase-1 isoform X1 [K01370; EC 3.4.22.36]
* BAX (100391322): apoptosis regulator BAX isoform X1 [K02159]
* BCL2 (100408947): apoptosis regulator Bcl-2 [K02161]
* NFKB1 (100415321): nuclear factor NF-kappa-B p105 subunit isoform X1 [K02580]
* NFKBIB (100408512): NF-kappa-B inhibitor beta isoform X1 [K02581]
* PIK3R1 (100392639): phosphatidylinositol 3-kinase regulatory subunit alpha isoform X2 [K02649]
* PIK3R2 (100406689): phosphatidylinositol 3-kinase regulatory subunit beta [K02649]
* PIK3R3 (100414659): phosphatidylinositol 3-kinase regulatory subunit gamma isoform X2 [K02649]
* RIPK1 (100415562): receptor-interacting serine/threonine-protein kinase 1 isoform X1 [K02861; EC 2.7.11.1]
* 100411827: ubiquitin-like [K02927]
* UBA52 (100413175): ubiquitin-60S ribosomal protein L40 [K02927]
* 103788241: ubiquitin-60S ribosomal protein L40-like [K02927]
* 103795515: uncharacterized protein LOC103795515 [K02927]
* 103796047: ubiquitin-large subunit ribosomal protein L40e [K02927]
* 103796361: ubiquitin-60S ribosomal protein L40-like [K02927]
* 108592020: ubiquitin-60S ribosomal protein L40-like [K02927]
* 118142913: ubiquitin-60S ribosomal protein L40-like [K02927]
* 100385218: ubiquitin-like [K02977]
* 100385444: ubiquitin-40S ribosomal protein S27a-like [K02977]
* 100386441: ubiquitin-40S ribosomal protein S27a-like [K02977]
* RPS27A (100394663): ubiquitin-40S ribosomal protein S27a [K02977]
* 100401133: ubiquitin-40S ribosomal protein S27a [K02977]
* 100401239: ubiquitin-40S ribosomal protein S27a [K02977]
* 100405901: ubiquitin-40S ribosomal protein S27a-like [K02977]
* 100411672: ubiquitin-40S ribosomal protein S27a [K02977]
* 108588089: ubiquitin-40S ribosomal protein S27a-like [K02977]
* 108588670: ubiquitin-40S ribosomal protein S27a-like [K02977]
* 108588938: ubiquitin-40S ribosomal protein S27a-like [K02977]
* 108591598: ubiquitin-40S ribosomal protein S27a-like [K02977]
* 118144144: ubiquitin-40S ribosomal protein S27a-like [K02977]
* 118145538: ubiquitin-40S ribosomal protein S27a-like [K02977]
* 118146375: ubiquitin-40S ribosomal protein S27a-like [K02977]
* 118149224: ubiquitin-40S ribosomal protein S27a-like [K02977]
* 118150936: ubiquitin-40S ribosomal protein S27a [K02977]
* 118153476: ubiquitin-40S ribosomal protein S27a-like [K02977]
* 118153894: ubiquitin-40S ribosomal protein S27a [K02977]
* GSK3B (100387683): glycogen synthase kinase-3 beta isoform X1 [K03083; EC 2.7.11.26]
* SKP1 (100398187): S-phase kinase-associated protein 1 [K03094]
* 100414523: S-phase kinase-associated protein 1-like [K03094]
* TNF (100397484): tumor necrosis factor [K03156]
* TNFRSF1A (100397418): tumor necrosis factor receptor superfamily member 1A isoform X1 [K03158]
* TRADD (100401347): tumor necrosis factor receptor type 1-associated DEATH domain protein isoform X3 [K03171]
* TRAF2 (100404226): TNF receptor-associated factor 2 [K03173; EC 2.3.2.27]
* TRAF6 (100395364): TNF receptor-associated factor 6 isoform X2 [K03175; EC 2.3.2.27]
* CUL1 (100395702): cullin-1 [K03347]
* BTRC (100389218): F-box/WD repeat-containing protein 1A isoform X1 [K03362]
* FBXW11 (100402300): F-box/WD repeat-containing protein 11 isoform X2 [K03362]
* CAPN2 (100405215): calpain-2 catalytic subunit [K03853; EC 3.4.22.53]
* RBX1 (100391523): E3 ubiquitin-protein ligase RBX1 [K03868; EC 2.3.2.32]
* 103796394: E3 ubiquitin-protein ligase RBX1-like [K03868; EC 2.3.2.32]
* C3 (100400501): complement C3 [K03990]
* CAST (100391897): calpastatin isoform X16 [K04281]
* EGFR (100412158): epidermal growth factor receptor isoform X1 [K04361; EC 2.7.10.1]
* MAPK1 (100400700): mitogen-activated protein kinase 1 [K04371; EC 2.7.11.24]
* MAPK3 (100404815): mitogen-activated protein kinase 3 [K04371; EC 2.7.11.24]
* IL1R1 (100393945): interleukin-1 receptor type 1 isoform X1 [K04386]
* CD14 (100895453): monocyte differentiation antigen CD14 [K04391]
* RAC1 (100404109): ras-related C3 botulinum toxin substrate 1 isoform X1 [K04392]
* 100895294: LOW QUALITY PROTEIN: ras-related C3 botulinum toxin substrate 1-like [K04392]
* CDC42 (100404291): cell division control protein 42 homolog isoform X1 [K04393]
* CASP4 (100385257): caspase-4 isoform X1 [K04394; EC 3.4.22.57, 3.4.22.64]
* TAB1 (100398947): TGF-beta-activated kinase 1 and MAP3K7-binding protein 1 [K04403]
* TAB2 (100414129): TGF-beta-activated kinase 1 and MAP3K7-binding protein 2 isoform X1 [K04404]
* MAP3K7 (100403175): mitogen-activated protein kinase kinase kinase 7 isoform X1 [K04427; EC 2.7.11.25]
* CRKL (100390206): crk-like protein [K04438]
* CRK (100399916): adapter molecule crk isoform X1 [K04438]
* MAPK9 (100387686): mitogen-activated protein kinase 9 isoform X1 [K04440; EC 2.7.11.24]
* MAPK10 (100390109): mitogen-activated protein kinase 10 isoform X7 [K04440; EC 2.7.11.24]
* MAPK8 (100392721): mitogen-activated protein kinase 8 isoform X1 [K04440; EC 2.7.11.24]
* MAPK11 (100396611): mitogen-activated protein kinase 11 [K04441; EC 2.7.11.24]
* MAPK12 (100396967): mitogen-activated protein kinase 12 [K04441; EC 2.7.11.24]
* MAPK14 (100404377): mitogen-activated protein kinase 14 isoform X2 [K04441; EC 2.7.11.24]
* MAPK13 (100405093): mitogen-activated protein kinase 13 isoform X1 [K04441; EC 2.7.11.24]
* RPS6KA5 (100411926): ribosomal protein S6 kinase alpha-5 isoform X1 [K04445; EC 2.7.11.1]
* JUN (100400411): transcription factor Jun [K04448]
* TP53 (100415710): cellular tumor antigen p53 isoform X1 [K04451]
* AKT2 (100388080): RAC-beta serine/threonine-protein kinase isoform X1 [K04456; EC 2.7.11.1]
* AKT3 (100399039): RAC-gamma serine/threonine-protein kinase isoform X6 [K04456; EC 2.7.11.1]
* AKT1 (100404447): RAC-alpha serine/threonine-protein kinase isoform X1 [K04456; EC 2.7.11.1]
* RHOA (100393236): transforming protein RhoA [K04513]
* 100404129: transforming protein RhoA-like [K04513]
* ROCK1 (100394652): rho-associated protein kinase 1 isoform X1 [K04514; EC 2.7.11.39]
* IL1B (100406769): interleukin-1 beta isoform X1 [K04519]
* BCL2L1 (100401978): bcl-2-like protein 1 [K04570]
* RPS6KB2 (100397180): ribosomal protein S6 kinase beta-2 [K04688; EC 2.7.11.1]
* RPS6KB1 (100409247): ribosomal protein S6 kinase beta-1 isoform X3 [K04688; EC 2.7.11.1]
* ATM (100402387): serine-protein kinase ATM isoform X1 [K04728; EC 2.7.11.1]
* MYD88 (100413151): myeloid differentiation primary response protein MyD88 isoform X1 [K04729]
* NFKBIA (100402266): NF-kappa-B inhibitor alpha [K04734]
* RELA (100388493): transcription factor p65 isoform X1 [K04735]
* ITPR1 (100385763): inositol 1,4,5-trisphosphate receptor type 1 [K04958]
* ITPR2 (118144170): inositol 1,4,5-trisphosphate receptor type 2 isoform X1 [K04959]
* 100390843: inositol 1,4,5-trisphosphate receptor type 3 isoform X1 [K04960]
* TBK1 (100399701): serine/threonine-protein kinase TBK1 isoform X6 [K05410; EC 2.7.11.10]
* IRF3 (100414132): interferon regulatory factor 3 isoform X4 [K05411]
* IFNB1 (100388391): interferon beta [K05415]
* CSF2 (100410164): granulocyte-macrophage colony-stimulating factor [K05427]
* IL18 (100396804): interleukin-18 [K05482]
* 100388094: actin, cytoplasmic 2 [K05692]
* 100398645: actin, cytoplasmic 2-like [K05692]
* 100401391: actin, cytoplasmic 2-like [K05692]
* 100404409: actin, cytoplasmic 1-like [K05692]
* ACTB (100406296): actin, cytoplasmic 1 [K05692]
* 100406907: actin, cytoplasmic 2-like [K05692]
* ACTG1 (100409006): actin, cytoplasmic 2 [K05692]
* 100410882: actin, cytoplasmic 2-like [K05692]
* 100412618: actin, cytoplasmic 1 [K05692]
* 118150586: actin, cytoplasmic 2-like [K05692]
* ACTN4 (100392168): alpha-actinin-4 isoform X2 [K05699]
* ACTN1 (100406377): alpha-actinin-1 isoform X1 [K05699]
* VCL (100410985): vinculin isoform X2 [K05700]
* SRC (100386165): proto-oncogene tyrosine-protein kinase Src isoform X1 [K05704; EC 2.7.10.2]
* ITGB1 (100394145): integrin beta-1 isoform X1 [K05719]
* PTK2 (100395283): focal adhesion kinase 1 isoform X9 [K05725; EC 2.7.10.2]
* BCAR1 (100391559): breast cancer anti-estrogen resistance protein 1 isoform X7 [K05726]
* DIAPH1 (100386129): protein diaphanous homolog 1 [K05740]
* WASF2 (100391469): actin-binding protein WASF2 [K05748]
* WASF1 (100403045): actin-binding protein WASF1 isoform X1 [K05753]
* ARPC5L (100387679): actin-related protein 2/3 complex subunit 5-like protein [K05754]
* ARPC5 (100398201): actin-related protein 2/3 complex subunit 5 [K05754]
* ARPC4 (100894431): actin-related protein 2/3 complex subunit 4 isoform X1 [K05755]
* 100398433: actin-related protein 2/3 complex subunit 3 [K05756]
* 100399283: actin-related protein 2/3 complex subunit 3-like [K05756]
* ARPC3 (100399830): actin-related protein 2/3 complex subunit 3 isoform X1 [K05756]
* 100406997: actin-related protein 2/3 complex subunit 3-like [K05756]
* 100409219: actin-related protein 2/3 complex subunit 3-like [K05756]
* 128929325: actin-related protein 2/3 complex subunit 3-like [K05756]
* ARPC1A (100391527): actin-related protein 2/3 complex subunit 1A isoform X1 [K05757]
* 100402441: actin-related protein 2/3 complex subunit 1A-like [K05757]
* ARPC1B (100410640): actin-related protein 2/3 complex subunit 1B [K05757]
* 128932462: actin-related protein 2/3 complex subunit 1B-like [K05757]
* ARPC2 (100386903): actin-related protein 2/3 complex subunit 2 isoform X1 [K05758]
* PFN4 (100386114): profilin-4 [K05759]
* PFN1 (100395089): profilin-1 [K05759]
* PFN2 (100404606): profilin-2 isoform X1 [K05759]
* PFN3 (100413264): profilin-3 [K05759]
* PXN (103795442): paxillin isoform X1 [K05760]
* PLCD3 (100395085): 1-phosphatidylinositol 4,5-bisphosphate phosphodiesterase delta-3 [K05857; EC 3.1.4.11]
* PLCD4 (100408539): 1-phosphatidylinositol 4,5-bisphosphate phosphodiesterase delta-4 isoform X1 [K05857; EC 3.1.4.11]
* PLCD1 (100408597): 1-phosphatidylinositol 4,5-bisphosphate phosphodiesterase delta-1 isoform X1 [K05857; EC 3.1.4.11]
* PLCB2 (100386921): 1-phosphatidylinositol 4,5-bisphosphate phosphodiesterase beta-2 isoform X1 [K05858; EC 3.1.4.11]
* PLCB3 (100400803): 1-phosphatidylinositol 4,5-bisphosphate phosphodiesterase beta-3 isoform X1 [K05858; EC 3.1.4.11]
* PLCB1 (100409716): 1-phosphatidylinositol 4,5-bisphosphate phosphodiesterase beta-1 isoform X1 [K05858; EC 3.1.4.11]
* PLCB4 (100410075): 1-phosphatidylinositol 4,5-bisphosphate phosphodiesterase beta-4 isoform X3 [K05858; EC 3.1.4.11]
* PLCG2 (100390347): 1-phosphatidylinositol 4,5-bisphosphate phosphodiesterase gamma-2 [K05859; EC 3.1.4.11]
* PLCE1 (100385383): 1-phosphatidylinositol 4,5-bisphosphate phosphodiesterase epsilon-1 isoform X1 [K05860; EC 3.1.4.11]
* PLCZ1 (100406733): 1-phosphatidylinositol 4,5-bisphosphate phosphodiesterase zeta-1 isoform X1 [K05861; EC 3.1.4.11]
* VDAC1 (100399873): voltage-dependent anion-selective channel protein 1 isoform X1 [K05862]
* PPID (100400963): peptidyl-prolyl cis-trans isomerase D [K05864; EC 5.2.1.8]
* 100409607: LOW QUALITY PROTEIN: peptidyl-prolyl cis-trans isomerase D-like [K05864; EC 5.2.1.8]
* PRKCD (100395399): protein kinase C delta type [K06068; EC 2.7.11.13]
* CTTN (100411333): src substrate cortactin isoform X1 [K06106]
* HCLS1 (100411356): hematopoietic lineage cell-specific protein [K06106]
* CD44 (100390910): CD44 antigen isoform X17 [K06256]
* TLN2 (100392824): talin-2 isoform X2 [K06271]
* TLN1 (100408584): talin-1 isoform X2 [K06271]
* ILK (100406751): integrin-linked protein kinase isoform X1 [K06272; EC 2.7.11.1]
* ITGA5 (100386674): integrin alpha-5 [K06484]
* LOC100396301 (100396301): E3 ubiquitin-protein ligase Mdm2-like isoform X1 [K06643; EC 2.3.2.27]
* MDM2 (100415620): E3 ubiquitin-protein ligase Mdm2 isoform X1 [K06643; EC 2.3.2.27]
* UBE2D2 (100391529): ubiquitin-conjugating enzyme E2 D2 isoform X4 [K06689; EC 2.3.2.23]
* UBE2D4 (100406485): ubiquitin-conjugating enzyme E2 D4 isoform X2 [K06689; EC 2.3.2.23]
* UBE2D3 (100413040): ubiquitin-conjugating enzyme E2 D3 isoform X2 [K06689; EC 2.3.2.23]
* UBE2D1 (100414688): ubiquitin-conjugating enzyme E2 D1 isoform X1 [K06689; EC 2.3.2.23]
* FOXO1 (100397393): forkhead box protein O1 [K07201]
* MTOR (100406608): serine/threonine-protein kinase mTOR [K07203; EC 2.7.11.1]
* RPTOR (100413313): regulatory-associated protein of mTOR isoform X1 [K07204]
* IKBKB (100393096): inhibitor of nuclear factor kappa-B kinase subunit beta isoform X2 [K07209; EC 2.7.11.10]
* IKBKG (100390258): NF-kappa-B essential modulator isoform X1 [K07210]
* BCL10 (100414055): B-cell lymphoma/leukemia 10 [K07368]
* MALT1 (100389353): mucosa-associated lymphoid tissue lymphoma translocation protein 1 isoform X1 [K07369; EC 3.4.22.-]
* ARF1 (100385669): ADP-ribosylation factor 1 [K07937]
* 100401028: ADP-ribosylation factor 1-like isoform X1 [K07937]
* 100407730: ADP-ribosylation factor 1-like [K07937]
* 100894884: ADP-ribosylation factor 1-like [K07937]
* ARF6 (100409406): ADP-ribosylation factor 6 [K07941]
* PIK3R4 (100413515): phosphoinositide 3-kinase regulatory subunit 4 isoform X1 [K08333; EC 2.7.11.1]
* BECN2 (100405335): beclin-2 [K08334]
* BECN1 (100413058): beclin-1 isoform X2 [K08334]
* ATG12 (100396359): ubiquitin-like protein ATG12 isoform X1 [K08336]
* ATG5 (100404382): autophagy protein 5 isoform X1 [K08339]
* CAPNS1 (100396389): calpain small subunit 1 isoform X1 [K08583]
* NOD1 (100389449): nucleotide-binding oligomerization domain-containing protein 1 isoform X1 [K08727]
* CYCS (100401718): cytochrome c [K08738]
* 100406761: cytochrome c [K08738]
* 100413276: cytochrome c [K08738]
* 108588095: cytochrome c [K08738]
* 108591932: cytochrome c [K08738]
* 108591937: cytochrome c [K08738]
* 108592162: cytochrome c [K08738]
* 108593648: cytochrome c [K08738]
* 108593819: cytochrome c [K08738]
* 108593835: cytochrome c [K08738]
* UBC (100389688): ubiquitin B/C [K08770]
* UBB (100413671): polyubiquitin-B [K08770]
* GSK3A (100414131): glycogen synthase kinase-3 alpha [K08822; EC 2.7.11.26]
* RIPK2 (100404956): receptor-interacting serine/threonine-protein kinase 2 isoform X1 [K08846; EC 2.7.11.1]
* FOXO3 (100406446): LOW QUALITY PROTEIN: forkhead box protein O3 [K09408]
* TRAF5 (100388423): TNF receptor-associated factor 5 isoform X3 [K09849]
* CXCL8 (100390587): interleukin-8 [K10030]
* TLR4 (100399012): toll-like receptor 4 isoform X1 [K10160]
* TLR5 (100407519): toll-like receptor 5 isoform X1 [K10168]
* MYL2 (100408790): myosin regulatory light chain 2, ventricular/cardiac muscle isoform [K10351]
* MAP1LC3A (100399550): microtubule-associated proteins 1A/1B light chain 3A isoform X1 [K10435]
* MAP1LC3C (100400974): LOW QUALITY PROTEIN: microtubule-associated proteins 1A/1B light chain 3C [K10435]
* MAP1LC3B (100410303): microtubule-associated proteins 1A/1B light chain 3B [K10435]
* 100387756: ubiquitin-conjugating enzyme E2 N-like [K10580; EC 2.3.2.23]
* 100390645: ubiquitin-conjugating enzyme E2 N [K10580; EC 2.3.2.23]
* 100403816: ubiquitin-conjugating enzyme E2 N [K10580; EC 2.3.2.23]
* 100406125: ubiquitin-conjugating enzyme E2 N-like [K10580; EC 2.3.2.23]
* 100408925: ubiquitin-conjugating enzyme E2 N-like [K10580; EC 2.3.2.23]
* 100409667: ubiquitin-conjugating enzyme E2 N-like [K10580; EC 2.3.2.23]
* 100409993: ubiquitin-conjugating enzyme E2 N-like [K10580; EC 2.3.2.23]
* 100414824: ubiquitin-conjugating enzyme E2 N-like [K10580; EC 2.3.2.23]
* 118149254: ubiquitin-conjugating enzyme E2 N-like [K10580; EC 2.3.2.23]
* RBCK1 (100411512): ranBP-type and C3HC4-type zinc finger-containing protein 1 isoform X1 [K10630; EC 2.3.2.31]
* UBE2V2 (100400349): ubiquitin-conjugating enzyme E2 variant 2 isoform X3 [K10704]
* UBE2V1 (100538344): ubiquitin-conjugating enzyme E2 variant 1 [K10704]
* 100385283: histone H3.3A [K11253]
* 100393117: histone H3.3A-like [K11253]
* 100394108: histone H3.1 [K11253]
* 100398205: histone H3.1 [K11253]
* 100401839: histone H3.3A [K11253]
* 103795647: histone H3.3A-like [K11253]
* 103795748: histone H3.3A [K11253]
* 108592490: histone H3.3A-like [K11253]
* 118153077: histone H3.1 [K11253]
* 128930139: histone H3 [K11253]
* 128931644: histone H3.3A-like [K11253]
* CBX3 (100402019): chromobox protein 3 [K11586]
* RNF31 (100407708): LOW QUALITY PROTEIN: E3 ubiquitin-protein ligase RNF31 [K11974; EC 2.3.2.31]
* FOXO4 (100384968): forkhead box protein O4 [K12358]
* ELMO1 (100388716): engulfment and cell motility protein 1 [K12366]
* CCL5 (100389780): C-C motif chemokine 5 [K12499]
* STING1 (100403981): stimulator of interferon genes protein [K12654]
* MYL5 (100390114): myosin light chain 5 isoform X1 [K12753]
* MYL7 (100409034): myosin regulatory light chain 2, atrial isoform [K12754]
* 100402498: myosin regulatory light chain 9 [K12755]
* MYL9 (100409239): myosin regulatory light polypeptide 9 [K12755]
* MYL10 (100389000): myosin regulatory light chain 10 isoform X1 [K12756]
* MYL12B (100409903): myosin regulatory light chain 12 [K12757]
* LOC100410505 (100410505): myosin regulatory light chain 12 [K12757]
* MYL11 (100389704): myosin regulatory light chain 11 [K12758]
* ARHGEF2 (100410054): rho guanine nucleotide exchange factor 2 isoform X4 [K12791]
* TAB3 (100401610): TGF-beta-activated kinase 1 and MAP3K7-binding protein 3 isoform X1 [K12793]
* PYCARD (100395878): apoptosis-associated speck-like protein containing a CARD [K12799]
* NLRP3 (100392399): NACHT, LRR and PYD domains-containing protein 3 isoform X1 [K12800]
* NAIP (100415673): LOW QUALITY PROTEIN: baculoviral IAP repeat-containing protein 1 [K12807]
* U2AF1L4 (100407900): LOW QUALITY PROTEIN: splicing factor U2AF 26 kDa subunit [K12836]
* U2AF1 (100415206): splicing factor U2AF 35 kDa subunit isoform X1 [K12836]
* DOCK1 (100411936): dedicator of cytokinesis protein 1 isoform X1 [K13708]
* SQSTM1 (100385650): sequestosome-1 isoform X1 [K14381]
* BNIP3 (100415154): BCL2/adenovirus E1B 19 kDa protein-interacting protein 3 [K15464]
* AKT1S1 (100385926): proline-rich AKT1 substrate 1 [K16184]
* 100385876: ras-related GTP-binding protein A-like [K16185]
* RRAGB (100387963): ras-related GTP-binding protein B isoform X1 [K16185]
* 100389765: ras-related GTP-binding protein A-like [K16185]
* RRAGA (100404468): ras-related GTP-binding protein A [K16185]
* RRAGC (100395593): ras-related GTP-binding protein C [K16186]
* RRAGD (100399288): ras-related GTP-binding protein D isoform X1 [K16186]
* SEPTIN3 (100387629): neuronal-specific septin-3 isoform X1 [K16938]
* SEPTIN12 (100397802): septin-12 isoform X4 [K16938]
* SEPTIN9 (100412361): septin-9 isoform X2 [K16938]
* SEPTIN11 (100392765): septin-11 isoform X11 [K16939]
* SEPTIN8 (100405800): septin-8 isoform X1 [K16939]
* SEPTIN6 (100413066): septin-6 isoform X1 [K16939]
* 108591194: LOW QUALITY PROTEIN: septin-11-like [K16939]
* SEPTIN2 (100392077): septin-2 isoform X2 [K16942]
* 100404292: septin-2-like [K16942]
* SEPTIN7 (100385961): septin-7 [K16944]
* 100401202: LOW QUALITY PROTEIN: septin-7 [K16944]
* ACTR2 (100392731): actin-related protein 2 isoform X1 [K17260]
* ROCK2 (100408337): rho-associated protein kinase 2 isoform X1 [K17388; EC 2.7.11.39]
* CGAS (100387233): cyclic GMP-AMP synthase isoform X1 [K17834; EC 2.7.7.86]
* FOXO6 (100409867): forkhead box protein O6 [K17847]
* ATG14 (100409170): beclin 1-associated autophagy-related key regulator [K17889]
* ATG16L1 (100400405): autophagy-related protein 16-1 isoform X1 [K17890]
* WIPI1 (100395323): WD repeat domain phosphoinositide-interacting protein 1 isoform X1 [K17908]
* WIPI2 (100408705): WD repeat domain phosphoinositide-interacting protein 2 isoform X1 [K17908]
* TECPR1 (100400827): tectonin beta-propeller repeat-containing protein 1 isoform X1 [K17988]
* PRKCE (100388620): protein kinase C epsilon type isoform X1 [K18050; EC 2.7.11.13]
* PRKCQ (100415241): protein kinase C theta type isoform X2 [K18052; EC 2.7.11.13]
* CYTH2 (100387102): cytohesin-2 isoform X1 [K18441]
* CYTH4 (100396718): cytohesin-4 isoform X1 [K18441]
* CYTH3 (100396970): cytohesin-3 isoform X2 [K18441]
* CYTH1 (100399565): cytohesin-1 isoform X1 [K18441]
* ACTR3 (100396552): actin-related protein 3 isoform X1 [K18584]
* ACTR3B (100400303): actin-related protein 3B isoform X1 [K18584]
* ELMO2 (100386520): engulfment and cell motility protein 2 [K18985]
* FNBP1 (100386354): formin-binding protein 1 isoform X1 [K20121]
* FNBP1L (100405015): formin-binding protein 1-like isoform X2 [K20121]
* SHARPIN (100392136): sharpin isoform X3 [K20894]
* CALCOCO2 (100397504): calcium-binding and coiled-coil domain-containing protein 2 isoform X5 [K21348]
* GLMN (100412737): glomulin isoform X1 [K23345]
* WASL (100411440): actin nucleation-promoting factor WASL [K23612]
* TIFA (100401952): TRAF-interacting protein with FHA domain-containing protein A [K23826]
* TNIP1 (100395535): TNFAIP3-interacting protein 1 [K23829]
